Organism: Arabidopsis thaliana
Source: MapMan bin assignment (Mercator4 X4, Ensembl Plants 39)

Genes assigned to this bin (1):
- AT4G10490 (2-oxoglutarate (2OG) and Fe(II)-dependent oxygenase superfamily protein)

MapMan bin: Phytohormones > salicylic acid > conjugation and degradation > salicylic acid 3-hydroxylase
Identifier: 11.8.3.4
Parent bin: Phytohormones > salicylic acid > conjugation and degradation
